One subsystem of EMBL GEMs Rhizobium undicola ORS 992 ATCC 700741, a genome-scale metabolic model of Rhizobium undicola ORS 992 ATCC 700741: 3 reactions and 1 gene.
The model file names no subsystems; reactions are grouped by the subsystem or pathway that their identifiers have in BiGG, VMH, KEGG or MetaCyc, so a group may be only a fragment of its pathway.

1. Galactose 1 phosphate uridylyltransferase, EC 2.7.7.64
   Alpha-D-Galactose 1-phosphate + H+ + UTP <=> Diphosphate + UDPgalactose  (cytosol)

2. Beta-glucuronidase (tryptophanyl)
   H2O + Tryptophanyl-beta-D-glucuronide => D-Glucuronate + H+ + L-Tryptophan  (cytosol)
   Genes: WP_027487550.1

3. Glucuronosyltransferase (tryptophanyl)
   L-Tryptophan + UDP-D-glucuronate <=> UDP + Tryptophanyl-beta-D-glucuronide  (cytosol)

Subsystem: Galactose metabolism